Organism: Sulfurimonas crateris. Proteins placed by automatic annotation (unreviewed entries).

Sub-pathway: protoheme from protoporphyrin-IX
Step 1 of 1: protoporphyrin ferrochelatase (EC 4.98.1.1); coproporphyrin ferrochelatase (EC 4.99.1.9). Genes: hemH (FCU45_03665, A0A4V5TM53)
  heme b + 2 H(+) = protoporphyrin IX + Fe(2+) [RHEA:22584]
  Fe-coproporphyrin III + 2 H(+) = coproporphyrin III + Fe(2+) [RHEA:49572]

Pathway: protoheme biosynthesis (porphyrin-containing compound metabolism) in Sulfurimonas crateris.
